MapMan bin: Phytohormone action > auxin > perception and signal transduction > transcriptional co-repressor (TPL/TPR)
Species: Carica papaya
Database: MapMan bin assignment (PLAZA 5.0)
Identifier: 11.2.2.3
Parent bin: Phytohormone action > auxin > perception and signal transduction

Genes assigned to this bin (3):
- Cpa.g.sc46.27
- Cpa.g.sc48.124
- Cpa.g.sc10.139
